Path2Models BMID000000140622: Phenylalanine metabolism
Organism: Babesia bovis T2Bo
4 reactions and 1 gene.
The model assigns no subsystems; reactions are grouped by the KEGG pathway of their KEGG reaction, so a group may be only a fragment of its pathway. Arrows are two-way because the pipeline did not curate directions.

1. L-Phenylalanine:2-oxoglutarate aminotransferase (MNXR32168_i), EC 2.6.1.1, 2.6.1.24, 2.6.1.42, 2.6.1.5, 2.6.1.57, 2.6.1.58, 2.6.1.60, 2.6.1.7, 2.6.1.9
   2-oxoglutarate + L-phenylalanine ⇌ keto-phenylpyruvate + L-glutamate  (intracellular)
   Genes: BBOV_III010960

2. L-phenylalanine:NAD+ oxidoreductase (deaminating) (MNXR7121_i), EC 1.4.1.20, 1.4.1.9
   H2O + NAD(+) + L-phenylalanine ⇌ H(+) + NADH(2-) + NH4(+) + keto-phenylpyruvate  (intracellular)
   Genes: BBOV_III010960

3. L-Phenylalanine:oxygen oxidoreductase (deaminating) (MNXR10200_i), EC 1.4.3.2
   H2O + dioxygen + L-phenylalanine ⇌ NH4(+) + keto-phenylpyruvate + hydrogen peroxide  (intracellular)
   Genes: BBOV_III010960

4. L-phenylalanine:pyruvate aminotransferase (MNXR8072_i), EC 2.6.1.58
   pyruvate + L-phenylalanine ⇌ keto-phenylpyruvate + L-alanine zwitterion  (intracellular)
   Genes: BBOV_III010960